Glycine degradation

Organism: Drosophila melanogaster
Source: Reactome R-DME-6783984; GO: glycine catabolic process (GO:0006546)

Inferred computationally, by protein orthology, from the curated human pathway; names of forms and residue numbers follow that pathway's proteins.

PMID: 18941301

Part of: Glyoxylate metabolism and glycine degradation

Steps in order, forming a cycle whose starting point here is arbitrary:

Step 1. PXLP-K754-GLDC dimer decarboxylates Gly
Inputs: Gly + ppl {N6-lipoyl-L-lysine at 107} + H+
Outputs: AmMeLipoGCSH:SAMDLL + CO2
Compartment: mitochondrial matrix
Enzyme or catalyst: PXLP-K754-GLDC dimer, glycine dehydrogenase (decarboxylating) activity (EC 1.4.4.2)
Where:
  Gly = glycine zwitterion
  AmMeLipoGCSH:SAMDLL = complex of ppl {N6-lipoyl-L-lysine at 173}, SAMDLL
  SAMDLL = N(6)-(S(8)-aminomethyldihydrolipoyl)-L-lysine residue
  PXLP-K754-GLDC dimer = complex of 2 PXLP-K754-GLDC (CG3999)
  PXLP-K754-GLDC (CG3999): with N6-pyridoxal phosphate-L-lysine at 754
PMID: 1959641, 1993704, 2025283
Follows, from another pathway: glyoxylate + L-alanine => glycine + pyruvate (in Glyoxylate metabolism and glycine degradation)
Leads to: step 2

Step 2. AMT degrades GCSH:SAMDLL to GCSH:DHLL
Inputs: AmMeLipoGCSH:SAMDLL + THF
Outputs: GCSH:DHLL + NH4+ + 5,10-methylene-THF
Compartment: mitochondrial matrix
Enzyme or catalyst: AMT (CG6415), aminomethyltransferase activity (EC 2.1.2.10)
Where:
  THF = (6S)-5,6,7,8-tetrahydrofolate(2-)
  GCSH:DHLL = complex of ppl, DHLL
  DHLL = N(6)-dihydrolipoyl-L-lysine residue
  5,10-methylene-THF = (6R)-5,10-methylenetetrahydrofolate(2-)
PMID: 6469978, 16051266
Leads to: step 3

Step 3. DLD dimer:2xFAD oxidises GCSH:DHLL to GCSH:lipoate
Inputs: GCSH:DHLL + NAD
Outputs: ppl {N6-lipoyl-L-lysine at 107} + NADH + H+
Compartment: mitochondrial matrix
Enzyme or catalyst: OGDH complex, dihydrolipoyl dehydrogenase (NADH) activity (active unit: DLD dimer:2xFAD) (EC 1.8.1.4)
Where:
  OGDH complex = complex of 6 DLD dimer:2xFAD, 6 Ghost homologue of MRPS36, 12 lipo-DLST trimer, 8 OGDH dimer
  DLD dimer:2xFAD = complex of 2 DLD (CG7430), 2 FAD
  lipo-DLST trimer = complex of 3 Lipo-K110-DLST (CG5214)
  Lipo-K110-DLST (CG5214): with N6-lipoyl-L-lysine at 110
  OGDH dimer = complex of 2 alpha-ketoglutarate dehydrogenase E1 holoenzyme
  alpha-ketoglutarate dehydrogenase E1 holoenzyme = complex of Homologues of OGDH, TDP, Ca2+, Mg2+
  Homologues of OGDH = any of OGDH, OGDH (CG33791)
  TDP = thiamine(1+) diphosphate(3-)
PMID: 9242632, 16263718
Leads to: step 1

Members (7): CG33791, CG3999, CG5214, CG6415, CG7430, Ogdh, ppl